Organism: Populus trichocarpa
Source: MapMan bin assignment (PLAZA 5.0)

Genes assigned to this bin (2):
- LOC18096996 (DNA (cytosine-5)-methyltransferase CMT2)
- LOC7483264 (DNA (cytosine-5)-methyltransferase CMT3)

MapMan bin: Chromatin organisation > DNA methylation > RNA-independent DNA methylation > DNA chromomethylase (CMT)
Identifier: 12.5.2.4
Parent bin: Chromatin organisation > DNA methylation > RNA-independent DNA methylation
